Spermidine biosynthesis in Nicotiana attenuata

Class: Amine and polyamine biosynthesis. Proteins placed by automatic annotation (unreviewed entries).

Sub-pathway: spermidine from putrescine
Step 1 of 1: spermidine synthase (EC 2.5.1.16). Genes: SPDE (A4A49_01601, A0A1J6HTW4), SPMS (A4A49_17366, A0A1J6IHX0), SPD1 (A4A49_34398, A0A1J6KBL3)
  S-adenosyl 3-(methylsulfanyl)propylamine + putrescine = S-methyl-5'-thioadenosine + spermidine + H(+) [RHEA:12721]
